Inositol phosphate metabolism in Morganella morganii FDAARGOS 172
Subsystem of AGORA2 Morganella morganii FDAARGOS 172, a genome-scale metabolic model of Morganella morganii FDAARGOS 172, version 2.01. It holds 3 reactions and 1 gene.
Reactions are grouped by the subsystem they have in other AGORA2 strains.

- H2O + 1D-myo-inositol 1-phosphate(2-) -> myo-inositol + phosphate in the cytoplasm. Myo-Inositol 1-Phosphatase (EC 3.1.3.25), encoded by Morganella_morganii_FDAARGOS_172__.RAST.CDS.819.
- H2O + 1D-myo-inositol 3-phosphate(2-) -> myo-inositol + phosphate in the cytoplasm. Myo-Inositol 3-Phosphatase (EC 3.1.3.25), encoded by Morganella_morganii_FDAARGOS_172__.RAST.CDS.819.
- H2O + 1D-myo-inositol 4-phosphate(2-) -> myo-inositol + phosphate in the cytoplasm. Myo-Inositol 4-Phosphatase (EC 3.1.3.25), encoded by Morganella_morganii_FDAARGOS_172__.RAST.CDS.819.